Protein modification > lipidation > glycophosphatidylinositol (GPI) anchor addition > GPI pre-assembly > GPI N-acetylglucosamine transferase complex > component PIG-A
Brachypodium distachyon, MapMan bin assignment (PLAZA 5.0)

Identifier: 18.3.4.1.1.1
Parent bin: Protein modification > lipidation > glycophosphatidylinositol (GPI) anchor addition > GPI pre-assembly > GPI N-acetylglucosamine transferase complex

Genes assigned to this bin (1):
- LOC100839375 (phosphatidylinositol N-acetylglucosaminyltransferase subunit A)
